A KEGG organism pathway
Organism: Ruminococcus champanellensis (Prokaryotes > Bacteria > Clostridia > Ruminococcus)
The steps and any description are KEGG's general ones. This genome's genes are matched to them by orthology.
Only part of this genome's gene assignments is listed here.

## Genes
- RUM_23750: exodeoxyribonuclease III [K01142; EC 3.1.11.2]
- RUM_08280: DNA-3-methyladenine glycosylase II [K01247; EC 3.2.2.21]
- RUM_19790: DNA ligase (NAD+) [K01972; EC 6.5.1.2]
- RUM_03430: DNA polymerase I [K02335; EC 2.7.7.7]
- RUM_20490: A/G-specific adenine glycosylase [K03575; EC 3.2.2.31]
- RUM_22290: uracil-DNA glycosylase [K03648; EC 3.2.2.27]
- RUM_15170: DNA-3-methyladenine glycosylase [K03652; EC 3.2.2.21]
- RUM_06640: single-stranded-DNA-specific exonuclease [K07462; EC 3.1.-.-]
- RUM_08660: endonuclease III [K10773; EC 3.2.2.-, 4.2.99.18]

This pathway is Base excision repair - Ruminococcus champanellensis.
KEGG pathway rch03410
Class: Genetic Information Processing > Replication and repair

Base excision repair (BER) is the predominant DNA damage repair pathway for the processing of small base lesions, derived from oxidation and alkylation damages. BER is normally defined as DNA repair initiated by lesion-specific DNA glycosylases and completed by either of the two sub-pathways: short-patch BER where only one nucleotide is replaced and long-patch BER where 2-13 nucleotides are replaced. Each sub-pathway of BER relies on the formation of protein complexes that assemble at the site of the DNA lesion and facilitate repair in a coordinated fashion. This process of complex formation appears to provide an increase in specificity and efficiency to the BER pathway, thereby facilitating the maintenance of genome integrity by preventing the accumulation of highly toxic repair intermediates.
